Nucleotide metabolism > purines > catabolism > 5'-nucleotidase
Lupinus albus, MapMan bin assignment (PLAZA 5.0)

Identifier: 6.1.5.1
Parent bin: Nucleotide metabolism > purines > catabolism

Genes assigned to this bin (2):
- Lalb_Chr08g0245871
- Lalb_Chr11g0062311
